Osmoregulated periplasmic glucan (OPG) biosynthesis in Sphingobium cupriresistens LL01

Class: Glycan metabolism. Proteins placed by automatic annotation (unreviewed entries).

Other members. Genes: V473_02280 (A0A0J7XZZ4)
